Organism: Faecalibacillus faecis. Proteins placed by automatic annotation (unreviewed entries).

Member: UDP-N-acetylglucosamine diphosphorylase (EC 2.7.7.23); glucosamine-1-phosphate N-acetyltransferase (EC 2.3.1.157). Genes: glmU (C7U55_04025, A0A2T3G1B6)
  N-acetyl-alpha-D-glucosamine 1-phosphate + UTP + H(+) = UDP-N-acetyl-alpha-D-glucosamine + diphosphate [RHEA:13509]
  alpha-D-glucosamine 1-phosphate + acetyl-CoA = N-acetyl-alpha-D-glucosamine 1-phosphate + CoA + H(+) [RHEA:13725]

Pathway: LPS lipid A biosynthesis (bacterial outer membrane biogenesis) in Faecalibacillus faecis.
